Transport, Outer Membrane Porin in Agrobacterium albertimagni AOL15
Subsystem of EMBL GEMs Agrobacterium albertimagni AOL15, a genome-scale metabolic model of Agrobacterium albertimagni AOL15. It holds 83 reactions and 3 genes.
The model file names no subsystems; reactions are grouped by the subsystem or pathway that their identifiers have in BiGG, VMH, KEGG or MetaCyc, so a group may be only a fragment of its pathway.

1. 23cAMP transport via diffusion (extracellular to periplasm)
   2',3'-Cyclic AMP [extracellular space] <=> 2',3'-Cyclic AMP [periplasm]

2. 23cCMP transport via diffusion (extracellular to periplasm)
   2',3'-Cyclic CMP [extracellular space] <=> 2',3'-Cyclic CMP [periplasm]

3. 23cGMP transport via diffusion (extracellular to periplasm)
   2',3'-Cyclic GMP [extracellular space] <=> 2',3'-Cyclic GMP [periplasm]

4. 23cUMP transport via diffusion (extracellular to periplasm)
   2',3'-Cyclic UMP [extracellular space] <=> 2',3'-Cyclic UMP [periplasm]

5. Acetate transport via diffusion (extracellular to periplasm)
   Acetate [extracellular space] <=> Acetate [periplasm]
   Genes: WP_006724396.1

6. Agmatine transport via diffusion (extracellular to periplasm)
   Agmatine [extracellular space] <=> Agmatine [periplasm]

7. L-alanine transport via diffusion (extracellular to periplasm)
   L-Alanine [extracellular space] <=> L-Alanine [periplasm]

8. GlcNAc-anhMurNAc transport via diffusion (extracellular to periplasm)
   N-Acetyl-D-glucosamine(anhydrous)N-Acetylmuramic acid [extracellular space] <=> N-Acetyl-D-glucosamine(anhydrous)N-Acetylmuramic acid [periplasm]

9. Arsenite transport via diffusion (extracellular to periplasm)
   Arsenite [extracellular space] <=> Arsenite [periplasm]

10. L-aspartate transport via diffusion (extracellular to periplasm)
   L-Aspartate [extracellular space] <=> L-Aspartate [periplasm]

11. Butanesulfonate transport via diffusion (extracellular to periplasm)
   Butanesulfonate [extracellular space] <=> Butanesulfonate [periplasm]
   Genes: WP_006724396.1

12. Butyrate transport via diffusion (extracellular to periplasm)
   Butyrate (n-C4:0) [extracellular space] <=> Butyrate (n-C4:0) [periplasm]
   Genes: WP_006724396.1

13. Calcium (Ca+2) transport via diffusion (extracellular to periplasm), EC 3.6.3.8
   Calcium [extracellular space] <=> Calcium [periplasm]
   Genes: WP_006724396.1

14. Cadmium (Cd+2) transport via diffusion (extracellular to periplasm)
   Cadmium [extracellular space] <=> Cadmium [periplasm]
   Genes: WP_006724396.1

15. Chloride (Cl-1) transport via diffusion (extracellular to periplasm)
   Chloride [extracellular space] <=> Chloride [periplasm]
   Genes: WP_006724396.1

16. CO2 transport via diffusion (extracellular to periplasm)
   CO2 [extracellular space] <=> CO2 [periplasm]
   Genes: WP_006724396.1

17. Cobalt (Co+2) transport via diffusion (extracellular to periplasm)
   Co2+ [extracellular space] <=> Co2+ [periplasm]
   Genes: WP_006724396.1

18. Copper (Cu+2) transport via diffusion (extracellular to periplasm)
   Cu2+ [extracellular space] <=> Cu2+ [periplasm]
   Genes: WP_006724396.1

19. Copper (Cu+1) transport via diffusion (extracellular to periplasm)
   Cu+ [extracellular space] <=> Cu+ [periplasm]
   Genes: WP_006724396.1

20. D-Alanine transport via diffusion (extracellular to periplasm)
   D-Alanine [extracellular space] <=> D-Alanine [periplasm]

21. D-arabinose transport via diffusion (extracellular to periplasm)
   D Arabinose [extracellular space] <=> D Arabinose [periplasm]
   Genes: WP_006726203.1

22. Decanoate transport via diffusion (extracellular to periplasm)
   Decanoate (n-C10:0) [extracellular space] <=> Decanoate (n-C10:0) [periplasm]

23. Ethanesulfonate transport via diffusion (extracellular to periplasm)
   Ethanesulfonate [extracellular space] <=> Ethanesulfonate [periplasm]
   Genes: WP_006724396.1

24. Ethanol transport via diffusion (extracellular to periplasm)
   Ethanol [extracellular space] <=> Ethanol [periplasm]
   Genes: WP_006724396.1

25. Iron (II) transport via diffusion (extracellular to periplasm)
   Fe2+ [extracellular space] <=> Fe2+ [periplasm]
   Genes: WP_006724396.1

26. Iron (III) transport via diffusion (extracellular to periplasm)
   Fe3+ [extracellular space] <=> Fe3+ [periplasm]
   Genes: WP_006724396.1

27. Formate transport via diffusion (extracellular to periplasm)
   Formate [extracellular space] <=> Formate [periplasm]
   Genes: WP_006724396.1

28. Fructoselysine transporter via diffusion (extracellular)
   Fructoselysine [extracellular space] <=> Fructoselysine [periplasm]

29. Fumarate transport via diffusion (extracellular to periplasm)
   Fumarate [extracellular space] <=> Fumarate [periplasm]

30. Glycero-3-phosphocholine transport via diffusion (extracellular to periplasm)
   Sn-Glycero-3-phosphocholine [extracellular space] <=> Sn-Glycero-3-phosphocholine [periplasm]

31. Glycero-3-phospho-1-inositol transport via diffusion (extracellular to periplasm)
   Sn-Glycero-3-phospho-1-inositol [extracellular space] <=> Sn-Glycero-3-phospho-1-inositol [periplasm]

32. Glycerophosphserine transport via diffusion (extracellular to periplasm)
   Glycerophosphoserine [extracellular space] <=> Glycerophosphoserine [periplasm]

33. L-galactonate transport via diffusion (extracellular to periplasm)
   L-Galactonate [extracellular space] <=> L-Galactonate [periplasm]

34. Glucose transport via diffusion (extracellular to periplasm)
   D-Glucose [extracellular space] <=> D-Glucose [periplasm]

35. D-glucuronat transport via diffusion (extracellular to periplasm)
   D-Glucuronate [extracellular space] <=> D-Glucuronate [periplasm]
   Genes: WP_006724396.1

36. Glycine betaine transport via diffusion (extracellular to periplasm)
   Glycine betaine [extracellular space] <=> Glycine betaine [periplasm]

37. Glycerol-2-phosphate transport via diffusion (extracellular to periplasm)
   Glycerol 2-phosphate [extracellular space] <=> Glycerol 2-phosphate [periplasm]

38. Glycerol transport via diffusion (extracellular to periplasm)
   Glycerol [extracellular space] <=> Glycerol [periplasm]
   Genes: WP_006724396.1

39. Glycine transport via diffusion (extracellular to periplasm)
   Glycine [extracellular space] <=> Glycine [periplasm]

40. Guanosine transport via diffusion (extracellular to periplasm)
   Guanosine [extracellular space] <=> Guanosine [periplasm]

41. H2O transport via diffusion (extracellular to periplasm)
   H2O [extracellular space] <=> H2O [periplasm]
   Genes: WP_006724396.1 or WP_006726861.1 (can also be spontaneous)

42. Hydrogen transport via diffusion (extracellular to periplasm)
   H2 [extracellular space] <=> H2 [periplasm]
   Genes: WP_006724396.1

43. L-histidine transport via diffusion (extracellular to periplasm)
   L-Histidine [extracellular space] <=> L-Histidine [periplasm]

44. Proton transport via diffusion (extracellular to periplasm)
   H+ [extracellular space] <=> H+ [periplasm]
   Genes: WP_006724396.1

45. Hypoxanthine transport via diffusion (extracellular to periplasm)
   Hypoxanthine [extracellular space] <=> Hypoxanthine [periplasm]
   Genes: WP_006724396.1

46. L-isoleucine transport via diffusion (extracellular to periplasm)
   L-Isoleucine [extracellular space] <=> L-Isoleucine [periplasm]
   Genes: WP_006724396.1

47. Isethionate transport via diffusion (extracellular to periplasm)
   Isethionic acid [extracellular space] <=> Isethionic acid [periplasm]
   Genes: WP_006724396.1

48. Potassium transport via diffusion (extracellular to periplasm)
   Potassium [extracellular space] <=> Potassium [periplasm]
   Genes: WP_006724396.1

49. L-leucine transport via diffusion (extracellular to periplasm)
   L-Leucine [extracellular space] <=> L-Leucine [periplasm]
   Genes: WP_006724396.1

50. L-lysine transport via diffusion (extracellular to periplasm)
   L-Lysine [extracellular space] <=> L-Lysine [periplasm]
   Genes: WP_006724396.1

51. D-Malate transport via diffusion (extracellular to periplasm)
   D-Malate [extracellular space] <=> D-Malate [periplasm]

52. Methanol transport via diffusion (extracellular to periplasm)
   Methanol [extracellular space] <=> Methanol [periplasm]
   Genes: WP_006724396.1

53. L-methionine transport via diffusion (extracellular to periplasm)
   L-Methionine [extracellular space] <=> L-Methionine [periplasm]

54. Magnesium (Mg+2) transport via diffusion (extracellular to periplasm)
   Magnesium [extracellular space] <=> Magnesium [periplasm]
   Genes: WP_006724396.1

55. Manganese (Mn+2) transport via diffusion (extracellular to periplasm)
   Mn2+ [extracellular space] <=> Mn2+ [periplasm]
   Genes: WP_006724396.1

56. Molybdate transport via diffusion (extracellular to periplasm)
   Molybdate [extracellular space] <=> Molybdate [periplasm]
   Genes: WP_006724396.1

57. Methanesulfonate transport via diffusion (extracellular to periplasm)
   Methanesulfonate [extracellular space] <=> Methanesulfonate [periplasm]
   Genes: WP_006724396.1

58. Sodium transport via diffusion (extracellular to periplasm)
   Sodium [extracellular space] <=> Sodium [periplasm]
   Genes: WP_006724396.1

59. Ammonia transport via diffusion (extracellular to periplasm)
   Ammonium [extracellular space] <=> Ammonium [periplasm]
   Genes: WP_006724396.1 (can also be spontaneous)

60. Nickel transport via diffusion (extracellular to periplasm)
   Nickel [extracellular space] <=> Nickel [periplasm]
   Genes: WP_006724396.1

61. Nitrite transport via diffusion (extracellular to periplasm)
   Nitrite [extracellular space] <=> Nitrite [periplasm]
   Genes: WP_006724396.1

62. Nitrate transport via diffusion (extracellular to periplasm)
   Nitrate [extracellular space] <=> Nitrate [periplasm]
   Genes: WP_006724396.1

63. Oxaloacetate transport via diffusion extracellular to periplasm, EC 5.3.2.2
   Oxaloacetate [extracellular space] <=> Oxaloacetate [periplasm]

64. Octanoate transport via diffusion (extracellular to periplasm)
   Octanoate (n-C8:0) [extracellular space] <=> Octanoate (n-C8:0) [periplasm]

65. Orotate transport via diffusion (extracellular to periplasm)
   Orotate [extracellular space] <=> Orotate [periplasm]

66. Phosphate transport via diffusion (extracellular to periplasm)
   Phosphate [extracellular space] <=> Phosphate [periplasm]
   Genes: WP_006724396.1

67. Propionate transport via diffusion
   Propionate (n-C3:0) [extracellular space] <=> Propionate (n-C3:0) [periplasm]
   Genes: WP_006724396.1

68. L-Prolinylglycine transport via diffusion (extracellular to periplasm)
   L-Prolinylglycine [extracellular space] <=> L-Prolinylglycine [periplasm]

69. L-proline transport via diffusion (extracellular to periplasm)
   L-Proline [extracellular space] <=> L-Proline [periplasm]

70. Pyruvate transport via diffusion (extracellular to periplasm)
   Pyruvate [extracellular space] <=> Pyruvate [periplasm]
   Genes: WP_006724396.1

71. Raffinose transport transport via diffusion extracellular to periplasm
   Raffinose [extracellular space] <=> Raffinose [periplasm]
   Genes: WP_006726203.1

72. Ribose transport via diffusion (extracellular to periplasm)
   D-Ribose [extracellular space] <=> D-Ribose [periplasm]

73. Sulfite transport via diffusion (extracellular to periplasm)
   Sulfite [extracellular space] <=> Sulfite [periplasm]
   Genes: WP_006724396.1

74. Sulfate transport via diffusion (extracellular to periplasm)
   Sulfate [extracellular space] <=> Sulfate [periplasm]
   Genes: WP_006724396.1

75. Spermidine transport via diffusion (extracellular to periplasm)
   Spermidine [extracellular space] <=> Spermidine [periplasm]

76. Sulfoaceate transport via diffusion (extracellular to periplasm)
   Sulfoacetate [extracellular space] <=> Sulfoacetate [periplasm]
   Genes: WP_006724396.1

77. D-tartrate transport via diffusion (extracellular to periplasm)
   D-tartrate [extracellular space] <=> D-tartrate [periplasm]

78. Taurine transport via diffusion (extracellular to periplasm)
   Taurine [extracellular space] <=> Taurine [periplasm]
   Genes: WP_006724396.1

79. Thiosulfate transport via diffusion (extracellular to periplasm)
   Thiosulfate [extracellular space] <=> Thiosulfate [periplasm]
   Genes: WP_006724396.1

80. Urea transport via diffusion (extracellular to periplasm)
   Urea [extracellular space] <=> Urea [periplasm]

81. L-valine transport via diffusion (extracellular to periplasm)
   L-Valine [extracellular space] <=> L-Valine [periplasm]
   Genes: WP_006724396.1

82. D-xylose transport via diffusion (extracellular to periplasm)
   D-Xylose [extracellular space] <=> D-Xylose [periplasm]

83. Zinc (Zn+2) transport via diffusion (extracellular to periplasm)
   Zinc [extracellular space] <=> Zinc [periplasm]
   Genes: WP_006724396.1

Genes: WP_006724396.1, WP_006726203.1, WP_006726861.1